Porphyrin metabolism - Acidiferrobacter thiooxydans
KEGG pathway aty00860
Organism: Acidiferrobacter thiooxydans (Prokaryotes > Bacteria > other Gammaproteobacteria > Acidiferrobacter)
Projected from a reference pathway through KEGG orthologs, so not all of it need apply to this organism.
Only part of this genome's gene assignments is listed here.
Class: Metabolism > Metabolism of cofactors and vitamins

Porphyrins are a group of chemical compounds with the backbone ring structure consisting of four linked pyrrole units. Metal complexes of porphyrins, as well as those of corrinoids with the one-carbon shorter ring structure, play important biological roles. They include iron-containing heme, magnesium-containing chlorophyll, nickel-containing coenzyme F430 and cobalt-containing cobamide (such as vitamin B12 coenzyme) as shown in this map.

## Heme biosynthesis, plants and bacteria, glutamate => heme (module M00121, complete in this genome)
1. L-Glutamate => L-Glutamyl-tRNA(Glu). tRNA(Glu) + L-Glutamate + ATP <=> L-Glutamyl-tRNA(Glu) + Diphosphate + AMP (R05578, EC 6.1.1.17). Catalysed by glutamyl-tRNA synthetase: gltX (A9R16_007065).
2. L-Glutamyl-tRNA(Glu) => (S)-4-Amino-5-oxopentanoate. L-Glutamyl-tRNA(Glu) + NADPH + H+ <=> (S)-4-Amino-5-oxopentanoate + tRNA(Glu) + NADP+ (R04109, EC 1.2.1.70). Catalysed by glutamyl-tRNA reductase: hemA (A9R16_001990).
3. (S)-4-Amino-5-oxopentanoate => 5-Aminolevulinate. 5-Aminolevulinate <=> (S)-4-Amino-5-oxopentanoate (R02272, EC 5.4.3.8). Catalysed by glutamate-1-semialdehyde 2,1-aminomutase: hemL (A9R16_000585).
4. 5-Aminolevulinate => Porphobilinogen. 2 5-Aminolevulinate <=> Porphobilinogen + 2 H2O (R00036, EC 4.2.1.24). Catalysed by porphobilinogen synthase: hemB (A9R16_000850).
5. Porphobilinogen => Hydroxymethylbilane. 4 Porphobilinogen + H2O <=> Hydroxymethylbilane + 4 Ammonia (R00084, EC 2.5.1.61). Catalysed by hydroxymethylbilane synthase: hemC (A9R16_001775).
6. Hydroxymethylbilane => Uroporphyrinogen III. Hydroxymethylbilane <=> Uroporphyrinogen III + H2O (R03165, EC 4.2.1.75). Catalysed by uroporphyrinogen-III synthase: A9R16_001770.
7. Uroporphyrinogen III => Coproporphyrinogen III. Uroporphyrinogen III <=> Coproporphyrinogen III + 4 CO2 (R03197, EC 4.1.1.37). Catalysed by uroporphyrinogen decarboxylase: hemE (A9R16_014635).
8. Coproporphyrinogen III => Protoporphyrinogen IX. Coproporphyrinogen III + Oxygen <=> Protoporphyrinogen IX + 2 CO2 + 2 H2O (R03220, EC 1.3.3.3). Catalysed by coproporphyrinogen III oxidase: hemF (A9R16_000425). Alternatively: Coproporphyrinogen III + 2 S-Adenosyl-L-methionine <=> Protoporphyrinogen IX + 2 CO2 + 2 L-Methionine + 2 5'-Deoxyadenosine (R06895, EC 1.3.98.3). Catalysed by oxygen-independent coproporphyrinogen III oxidase: hemN (A9R16_001160).
9. Protoporphyrinogen IX => Protoporphyrin. Reaction R03222 or R09489 or R12605.
10. Protoporphyrin => Heme. Protoporphyrin + Fe2+ <=> Heme + 2 H+ (R00310, EC 4.98.1.1). Catalysed by protoporphyrin/coproporphyrin ferrochelatase: hemH (A9R16_000570).

## Siroheme biosynthesis, glutamyl-tRNA => siroheme (module M00846, complete in this genome)
1. L-Glutamyl-tRNA(Glu) => (S)-4-Amino-5-oxopentanoate. Reaction R04109 (hemA), as in step 2 of module M00121.
2. (S)-4-Amino-5-oxopentanoate => 5-Aminolevulinate. Reaction R02272 (hemL), as in step 3 of module M00121.
3. 5-Aminolevulinate => Porphobilinogen. Reaction R00036 (hemB), as in step 4 of module M00121.
4. Porphobilinogen => Hydroxymethylbilane. Reaction R00084 (hemC), as in step 5 of module M00121.
5. Hydroxymethylbilane => Uroporphyrinogen III. Reaction R03165 (A9R16_001770), as in step 6 of module M00121.
6. Uroporphyrinogen III => Precorrin 2. 2 S-Adenosyl-L-methionine + Uroporphyrinogen III <=> 2 S-Adenosyl-L-homocysteine + Precorrin 2 (R03194, EC 2.1.1.107). Catalysed by uroporphyrin-III C-methyltransferase / precorrin-2 dehydrogenase / sirohydrochlorin ferrochelatase: cysG (A9R16_006440); uroporphyrin-III C-methyltransferase: A9R16_001765.
7. Precorrin 2 => Sirohydrochlorin. Precorrin 2 + NAD+ <=> Sirohydrochlorin + NADH + H+ (R03947, EC 1.3.1.76). Catalysed by uroporphyrin-III C-methyltransferase / precorrin-2 dehydrogenase / sirohydrochlorin ferrochelatase: cysG.
8. Sirohydrochlorin => Siroheme. Siroheme + 2 H+ <=> Fe2+ + Sirohydrochlorin (R02864, EC 4.99.1.4). Catalysed by uroporphyrin-III C-methyltransferase / precorrin-2 dehydrogenase / sirohydrochlorin ferrochelatase: cysG.

## Further reactions
- Cobyrinate => Cob(II)yrinate a,c diamide. Cobyrinate + 2 L-Glutamine + 2 ATP + 2 H2O <=> Cob(II)yrinate a,c diamide + 2 L-Glutamate + 2 ADP + 2 Orthophosphate (R05815, EC 6.3.5.11). Catalysed by cobyrinic acid a,c-diamide synthase: A9R16_006415.
- Hydrogenobyrinate => Hydrogenobyrinate a,c diamide. Hydrogenobyrinate + 2 L-Glutamine + 2 ATP + 2 H2O <=> Hydrogenobyrinate a,c diamide + 2 Orthophosphate + 2 L-Glutamate + 2 ADP (R05224, EC 6.3.5.9). Catalysed by cobyrinic acid a,c-diamide synthase: A9R16_006415.
- Adenosyl cobyrinate hexaamide => Adenosyl cobinamide. ATP + Adenosyl cobyrinate hexaamide + (R)-1-Aminopropan-2-ol <=> ADP + Orthophosphate + Adenosyl cobinamide (R07302, EC 6.3.1.10). Catalysed by adenosylcobinamide-phosphate synthase: ampE (A9R16_009920).
- Adenosyl cobyrinate hexaamide => Adenosyl cobinamide phosphate. Adenosyl cobyrinate hexaamide + D-1-Aminopropan-2-ol O-phosphate + ATP <=> Adenosyl cobinamide phosphate + ADP + Orthophosphate (R06529, EC 6.3.1.10). Catalysed by adenosylcobinamide-phosphate synthase: ampE.
- Coproporphyrin III => Fe-coproporphyrin III. Fe-coproporphyrin III + 2 H+ <=> Coproporphyrin III + Fe2+ (R11329, EC 4.99.1.9). Catalysed by protoporphyrin/coproporphyrin ferrochelatase: hemH.
- Uroporphyrinogen I => Coproporphyrinogen I. Uroporphyrinogen I <=> Coproporphyrinogen I + 4 CO2 (R04972, EC 4.1.1.37). Catalysed by uroporphyrinogen decarboxylase: hemE.
- Fe2+ => Fe3+. Oxygen + 4 Fe2+ + 4 H+ <=> 4 Fe3+ + 2 H2O (R00078, EC 1.16.3.1). Catalysed by bacterioferritin: A9R16_010200.
- Heme => Heme O. Heme + H2O + trans,trans-Farnesyl diphosphate <=> Heme O + Diphosphate (R07411, EC 2.5.1.141). Catalysed by heme o synthase: A9R16_005755, A9R16_010430.
- Heme => Biliverdin-IX-delta + Fe2+. Heme + 3 Reduced acceptor + 3 Oxygen <=> Biliverdin-IX-delta + CO + Fe2+ + 3 Acceptor + 3 H2O (R11816, EC 1.14.99.58). Catalysed by heme oxygenase (biliverdin-IX-beta and delta-forming): A9R16_005465.
- Heme => Biliverdin-IX-beta + Fe2+. Heme + 3 Reduced acceptor + 3 Oxygen <=> Biliverdin-IX-beta + CO + Fe2+ + 3 Acceptor + 3 H2O (R11817, EC 1.14.99.58). Catalysed by heme oxygenase (biliverdin-IX-beta and delta-forming): A9R16_005465.

## Modules complete in this genome
- Heme biosynthesis, plants and bacteria, glutamate => heme (M00121)
- Siroheme biosynthesis, glutamyl-tRNA => siroheme (M00846)
